Organism: Nonomuraea maritima. Proteins placed by automatic annotation (unreviewed entries).

Sub-pathway: phosphatidylethanolamine from CDP-diacylglycerol
Step 2 of 2: phosphatidylserine decarboxylase (EC 4.1.1.65). Genes: psd (SAMN05421874_10821, A0A1G9C9W2)
  a 1,2-diacyl-sn-glycero-3-phospho-L-serine + H(+) = a 1,2-diacyl-sn-glycero-3-phosphoethanolamine + CO2 [RHEA:20828]

Pathway: phosphatidylethanolamine biosynthesis (phospholipid metabolism) in Nonomuraea maritima.
